One subsystem of EMBL GEMs Streptomyces griseoaurantiacus M045, a genome-scale metabolic model of Streptomyces griseoaurantiacus M045: 4 reactions and 7 genes.
The model file names no subsystems; reactions are grouped by the subsystem or pathway that their identifiers have in BiGG, VMH, KEGG or MetaCyc, so a group may be only a fragment of its pathway.

- FMN + H+ + NADPH -> NADP+ + Flavin mononucleotide reduced in the cytosol. FMN reductase  NADPH dependent, encoded by WP_086010977.1.
- 2 H+ [cytosol] + 0.5 O2 [cytosol] + Menaquinol 7 [cytosol] -> H2O [cytosol] + 2 H+ [extracellular space] + Menaquinone 7 [cytosol]. Menaquinol oxidase  71 protons, encoded by OHB09_RS16230 [WP_006141348_1] and cydB [WP_006141349_1].
- H+ + NADH + Menaquinone 7 -> NAD+ + Menaquinol 7 in the cytosol. NADH dehydrogenase  Menaquinone 7  no proton, encoded by WP_006142955.1 or WP_006143788.1.
- 2 H+ [cytosol] + Nitrate [cytosol] + Menaquinol 7 [cytosol] -> H2O [cytosol] + Nitrite [cytosol] + 2 H+ [extracellular space] + Menaquinone 7 [cytosol]. Nitrate reductase, encoded by WP_040893484.1 and WP_040893642.1.

Genes: OHB09_RS16230, cydB, WP_086010977.1, WP_006142955.1, WP_006143788.1, WP_040893484.1, WP_040893642.1

Subsystem: Membrane bioenergetics